Organism: Zea mays
Source: MapMan bin assignment (PLAZA 5.0)

Genes assigned to this bin (3):
- LOC542595 (Coatomer subunit zeta-1)
- LOC541628 (Coatomer subunit zeta-2)
- LOC100274110 (uncharacterized LOC100274110)

MapMan bin: Vesicle trafficking > Golgi-ER retrograde trafficking > Coat protein I (COPI) coatomer machinery > coat protein complex > cargo adaptor F-subcomplex > subunit zeta
Identifier: 22.2.1.1.4.4
Parent bin: Vesicle trafficking > Golgi-ER retrograde trafficking > Coat protein I (COPI) coatomer machinery > coat protein complex > cargo adaptor F-subcomplex
